Organism: Medicago truncatula
Source: PlantRegMap
Method: promoter motif matches that lie in conserved elements or pass the FunTFBS conservation filter

Targets with a functional binding site (FunTFBS) (172):
Medtr0004s0260, Medtr0015s0140, Medtr0021s0270, Medtr0041s0100, Medtr0230s0010, Medtr1g007640, Medtr1g021150, Medtr1g023770, Medtr1g025290, Medtr1g026110, Medtr1g028560, Medtr1g041800, Medtr1g041810, Medtr1g047370, Medtr1g054175, Medtr1g061730, Medtr1g067570, Medtr1g067750, Medtr1g074230, Medtr1g081760, Medtr1g082215, Medtr1g082890, Medtr1g083790, Medtr1g085240, Medtr1g087500,
Medtr1g090250, Medtr1g094730, Medtr1g097910, Medtr1g097935, Medtr1g100787, Medtr1g101600, Medtr1g102580, Medtr1g103070, Medtr2g008120, Medtr2g008750, Medtr2g013370, Medtr2g022110, Medtr2g026130, Medtr2g032710, Medtr2g034810, Medtr2g043560, Medtr2g046650, Medtr2g058470, Medtr2g065540, Medtr2g071620, Medtr2g073370, Medtr2g078200, Medtr2g080010, Medtr2g082570, Medtr2g082880,
Medtr2g095440, Medtr2g099740, Medtr2g101650, Medtr2g438530, Medtr3g028190, Medtr3g028740, Medtr3g056565, Medtr3g069030, Medtr3g075470, Medtr3g085400, Medtr3g085850, Medtr3g086630, Medtr3g087590, Medtr3g088110, Medtr3g090760, Medtr3g090900, Medtr3g093050, Medtr3g094090, Medtr3g094840, Medtr3g096525, Medtr3g098430, Medtr3g098960, Medtr3g099767, Medtr3g100270, Medtr3g103090,
Medtr3g107730, Medtr3g107810, Medtr3g109250, Medtr3g110185, Medtr3g110330, Medtr3g115240, Medtr3g115560, Medtr3g436170, Medtr4g005050, Medtr4g007710, Medtr4g011270, Medtr4g011340, Medtr4g013205, Medtr4g048040, Medtr4g054960, Medtr4g057140, Medtr4g059520, Medtr4g063500, Medtr4g068457, Medtr4g071120, Medtr4g071900, Medtr4g073660, Medtr4g088840, Medtr4g090610, Medtr4g102790,
Medtr4g104410, Medtr4g108130, Medtr4g114690, Medtr4g116890, Medtr4g129620, Medtr4g131010, Medtr4g131060, Medtr4g134210, Medtr4g459420, Medtr5g005030, Medtr5g007713, Medtr5g011250, Medtr5g020230, Medtr5g023960, Medtr5g026910, Medtr5g029910, Medtr5g045370, Medtr5g056550, Medtr5g066320, Medtr5g095740, Medtr6g016500, Medtr6g016680, Medtr6g024085, Medtr6g084640, Medtr6g085070,
Medtr6g090535, Medtr6g453400, Medtr6g488040, Medtr7g017330, Medtr7g018170, Medtr7g022390, Medtr7g079430, Medtr7g083130, Medtr7g088140, Medtr7g092420, Medtr7g093360, Medtr7g095960, Medtr7g101290, Medtr7g103520, Medtr7g108535, Medtr7g108775, Medtr7g109920, Medtr7g111367, Medtr7g116150, Medtr7g118260, Medtr8g005255, Medtr8g009190, Medtr8g011590, Medtr8g012240, Medtr8g012620,
Medtr8g014030, Medtr8g014740, Medtr8g021380, Medtr8g024790, Medtr8g066093, Medtr8g066460, Medtr8g069760, Medtr8g071300, Medtr8g075190, Medtr8g077000, Medtr8g077510, Medtr8g080180, Medtr8g085370, Medtr8g091370, Medtr8g092170, Medtr8g096310, Medtr8g102160, Medtr8g102300, Medtr8g102830, Medtr8g107440, Medtr8g465860, Medtr8g471160

Targets with a motif in a conserved element (180):
Medtr0052s0060, Medtr0052s0070, Medtr0052s0080, Medtr0052s0100, Medtr0052s0120, Medtr0055s0090, Medtr0055s0120, Medtr0152s0120, Medtr0154s0020, Medtr0246s0050, Medtr0515s0020, Medtr1g007280, Medtr1g016760, Medtr1g017090, Medtr1g021990, Medtr1g034340, Medtr1g040140, Medtr1g054285, Medtr1g055205, Medtr1g059840, Medtr1g061120, Medtr1g061895, Medtr1g067350, Medtr1g069920, Medtr1g069960,
Medtr1g073300, Medtr1g081710, Medtr1g083440, Medtr1g090530, Medtr1g090663, Medtr1g094035, Medtr1g097955, Medtr1g104710, Medtr1g109570, Medtr1g116565, Medtr2g013580, Medtr2g016030, Medtr2g016770, Medtr2g022900, Medtr2g025520, Medtr2g038410, Medtr2g041700, Medtr2g043230, Medtr2g069950, Medtr2g077970, Medtr2g078060, Medtr2g080300, Medtr2g084245, Medtr2g089140, Medtr2g092980,
Medtr2g093680, Medtr2g436340, Medtr3g028460, Medtr3g030810, Medtr3g036100, Medtr3g052060, Medtr3g061520, Medtr3g063050, Medtr3g064700, Medtr3g080240, Medtr3g080550, Medtr3g085155, Medtr3g086910, Medtr3g094770, Medtr3g095560, Medtr3g100480, Medtr3g101740, Medtr3g102180, Medtr3g103360, Medtr3g110048, Medtr3g112380, Medtr3g112420, Medtr3g113090, Medtr3g113850, Medtr3g114780,
Medtr3g115220, Medtr3g116760, Medtr3g465470, Medtr3g466770, Medtr4g033275, Medtr4g061580, Medtr4g066100, Medtr4g074010, Medtr4g080350, Medtr4g084280, Medtr4g087410, Medtr4g089135, Medtr4g092080, Medtr4g094885, Medtr4g098530, Medtr4g098740, Medtr4g100510, Medtr4g103960, Medtr4g105120, Medtr4g108370, Medtr4g112780, Medtr4g114120, Medtr4g122830, Medtr4g124650, Medtr4g124800,
Medtr4g129270, Medtr4g131670, Medtr4g132080, Medtr4g134400, Medtr5g011580, Medtr5g013030, Medtr5g013780, Medtr5g015210, Medtr5g015480, Medtr5g018010, Medtr5g024920, Medtr5g032060, Medtr5g032070, Medtr5g037390, Medtr5g059410, Medtr5g060470, Medtr5g077700, Medtr5g082130, Medtr5g086945, Medtr5g096320, Medtr5g096530, Medtr6g023590, Medtr6g024145, Medtr6g027700, Medtr6g027710,
Medtr6g036390, Medtr6g036610, Medtr6g041980, Medtr6g084120, Medtr6g472100, Medtr7g022310, Medtr7g029115, Medtr7g030070, Medtr7g035095, Medtr7g035300, Medtr7g038690, Medtr7g064810, Medtr7g069250, Medtr7g073340, Medtr7g075860, Medtr7g085220, Medtr7g086350, Medtr7g088070, Medtr7g093350, Medtr7g096830, Medtr7g098250, Medtr7g100335, Medtr7g103280, Medtr7g106310, Medtr7g107300,
Medtr7g108945, Medtr7g109350, Medtr7g111330, Medtr7g113100, Medtr7g116540, Medtr7g446190, Medtr8g005430, Medtr8g005550, Medtr8g006580, Medtr8g006605, Medtr8g016390, Medtr8g021170, Medtr8g022440, Medtr8g028480, Medtr8g031000, Medtr8g040080, Medtr8g058530, Medtr8g063200, Medtr8g063820, Medtr8g076620, Medtr8g077950, Medtr8g081550, Medtr8g089420, Medtr8g089820, Medtr8g096700,
Medtr8g096930, Medtr8g104980, Medtr8g106840, Medtr8g445730, Medtr8g447090

Regulon: Medtr4g110040 targets
